# Vitamin B6 metabolism - Sulfitobacter rhodophyticola
KEGG pathway srhd00750
Organism: Sulfitobacter rhodophyticola (Prokaryotes > Bacteria > Alphaproteobacteria > Sulfitobacter)
Genes are placed on KEGG's reference pathway by orthology. The organism may not use every step.
Only part of this genome's gene assignments is listed here.
Class: Metabolism > Metabolism of cofactors and vitamins

## Reactions
- O-Phospho-4-hydroxy-L-threonine => 2-Amino-3-oxo-4-phosphonooxybutyrate. O-Phospho-4-hydroxy-L-threonine + NAD+ <=> 2-Amino-3-oxo-4-phosphonooxybutyrate + NADH + H+ (R05681, EC 1.1.1.262). Catalysed by 4-hydroxythreonine-4-phosphate dehydrogenase: pdxA (AB4X18_05990).
- 2-Amino-3-oxo-4-phosphonooxybutyrate => 3-Amino-2-oxopropyl phosphate. 2-Amino-3-oxo-4-phosphonooxybutyrate <=> 3-Amino-2-oxopropyl phosphate + CO2 (R07406, EC 1.1.1.262). Catalysed by 4-hydroxythreonine-4-phosphate dehydrogenase: pdxA.
